(R)-pantothenate biosynthesis in Stappia indica

Class: Cofactor biosynthesis. Proteins placed by automatic annotation (unreviewed entries).

Sub-pathway: (R)-pantoate from 3-methyl-2-oxobutanoate
Step 2 of 2: 2-dehydropantoate 2-reductase (EC 1.1.1.169). Genes: SAMN05421512_108102 (A0A285T330)
  (R)-pantoate + NADP(+) = 2-dehydropantoate + NADPH + H(+) [RHEA:16233]

Sub-pathway: (R)-pantothenate from (R)-pantoate and beta-alanine
Step 1 of 1: pantoate--beta-alanine ligase (AMP-forming) (EC 6.3.2.1). Genes: panC (SAMN05421512_112220, A0A285TKW8)
  (R)-pantoate + beta-alanine + ATP = (R)-pantothenate + AMP + diphosphate + H(+) [RHEA:10912]
